Pathway: alpha-Linolenic acid metabolism - Paraburkholderia tropica
KEGG pathway ptro00592
Organism: Paraburkholderia tropica (Prokaryotes > Bacteria > Betaproteobacteria > Paraburkholderia)
Derived from the reference map by orthology, which does not show that the pathway is active here.
Only part of this genome's gene assignments is listed here.
Class: Metabolism > Lipid metabolism

Reactions
- 3-Oxo-OPC8-CoA => OPC6-CoA. OPC6-CoA + Acetyl-CoA <=> CoA + 3-Oxo-OPC8-CoA (R07891, EC 2.3.1.16). Catalysed by acetyl-CoA acyltransferase: G5S35_07310, G5S35_12255, G5S35_33025.
- 3-Oxo-OPC6-CoA => OPC4-CoA. OPC4-CoA + Acetyl-CoA <=> CoA + 3-Oxo-OPC6-CoA (R07895, EC 2.3.1.16). Catalysed by acetyl-CoA acyltransferase: G5S35_07310, G5S35_12255, G5S35_33025.
- 3-Oxo-OPC4-CoA => (+)-7-Isojasmonic acid CoA. (+)-7-Isojasmonic acid CoA + Acetyl-CoA <=> CoA + 3-Oxo-OPC4-CoA (R07899, EC 2.3.1.16). Catalysed by acetyl-CoA acyltransferase: G5S35_07310, G5S35_12255, G5S35_33025.
